L-methionine biosynthesis via de novo pathway in Candidatus Nitrosotenuis uzonensis

Class: Amino-acid biosynthesis. Proteins placed by automatic annotation (unreviewed entries).

Sub-pathway: L-homoserine from L-aspartate
Step 1 of 3: aspartate kinase (EC 2.7.2.4). Genes: NITUZ_60207 (V6AVS3)
  L-aspartate + ATP = 4-phospho-L-aspartate + ADP [RHEA:23776]

Not placed at a step:
Other members. Genes: asd (NITUZ_140147, V6AR02), hom (NITUZ_30134, V6AS06)
